# RNA polymerase - Denitratisoma sp. DHT3
KEGG pathway deni03020
Organism: Denitratisoma sp. DHT3 (Prokaryotes > Bacteria > Betaproteobacteria > Denitratisoma)
The steps and any description are KEGG's general ones. This genome's genes are matched to them by orthology.
Only part of this genome's gene assignments is listed here.
Class: Genetic Information Processing > Transcription

[Genes]
rpoB (B9N43_15810): DNA-directed RNA polymerase subunit beta [K03043; EC 2.7.7.6]
rpoC (B9N43_15815): DNA-directed RNA polymerase subunit beta' [K03046; EC 2.7.7.6]
